L-glutamate biosynthesis III

Organism: Glycine max
Source: SoyCyc table of 20230103 (computationally predicted pathway/genome database)

Identifier: GLUTSYNIII-PWY
Pathway class: L-glutamate Biosynthesis
Linked pathways: 2-oxoglutarate -> TCA cycle; L-glutamate -> L-glutamine biosynthesis I -> L-Ornithine Biosynthesis -> L-arginine Biosynthesis -> L-proline biosynthesis I
Evidence in the reference record: experimental

Summary (from the reference record of this pathway):
This Pathway in Bacteria:

Escherichia coli K-12 can synthesize glutamate from ammonia in two pathways. In addition, if complex sources of nitrogen are available, other pathways (see below) become active and take over glutamate synthesis.

The pathway shown here synthesizes L-glutamate directly from ammonia, 2-oxoglutarate, and NADPH. The other is a cyclic pathway, which consists of two steps and requires ATP, and is described at ammonia assimilation cycle III).

Unlike the cyclic pathway, the pathway shown here does not require ATP to drive the reaction. The Km for ammonia of this reaction is much higher than that of the ATP-driven cyclic pathway.

Expression of the two ammonia-to-glutamate pathways is regulated so that they operate under different environmental circumstances. The ATP-independent pathway functions when ammonia is abundant; the ATP-driven pathway functions when concentrations of ammonia are low. The ATP-independent pathway offers significant energy savings over the ATP-driven pathway, as the latter uses over 10 percent of the cell's total expenditure of ATP when it is active [PMID 11807064].

If complex sources of nitrogen are available, glutamate can be synthesized from arginine ( L-arginine degradation II (AST pathway)) or proline ( L-proline degradation) or from α-ketoglutarate by transamination of the amino group from arginine or aspartate.

The complexity of glutamate biosynthesis reflects the quantitatively central role that the amino acid plays in the metabolism of Escherichia coli. It is a major constituent of E. coli's proteins and because it is a major nitrogen donor for other biosyntheses, about 80% of the cell's nitrogen flows through glutamate when Escherichia coli is growing on a medium containing ammonia as the total source of nitrogen.

This Pathway in Yeast:

Like Escherichia coli K-12 yeast cells contain 2 pathways for the synthesis of glutamate. One of the pathways, shown here, is mediated by two isoforms of glutamate dehydrogenase, encoded by GDH1 and GDH3 [PMID 2989290, 9287019] (this pathway), while the second pathway is driven by the combined activities of glutamine synthetase and glutamate synthase, encoded by GLN1 and GLT1, respectively [PMID 2570348, 8923741] (see ammonia assimilation cycle III).

Studies of GDH1 and GDH3 regulation indicate that the cell uses these isoforms under different growth conditions [PMID 11562373]. Expression of GDH3 is induced by ethanol and repressed by glucose, whereas GDH1 expression is high in either carbon source. Gdh1p uses α-ketoglutarate at a higher rate than Gdh3p. Thus, under fermentative growth conditions, Gdh1p drives glutamate biosynthesis, whereas in nonfermentable or limiting carbon sources, Gdh3p is the key isoform involved in balancing distribution of α-ketoglutarate to glutamate biosynthesis and energy metabolism.

Reactions in order:
1. ammonium + 2-oxoglutarate + NADPH + H+ <=> L-glutamate + H2O + NADP+ (EC 1.4.1.4; GLUTDEHYD-RXN)
   enzyme: glutamate dehydrogenase, encoded by Glyma.08G196200, Glyma.07G012500, Glyma.09G152800
   enzyme: glutamate dehydrogenase (NADP(+)), encoded by Glyma.05G066200, Glyma.01G204600, Glyma.17G148000

Genes (6): Glyma.08G196200, Glyma.07G012500, Glyma.09G152800, Glyma.05G066200, Glyma.01G204600, Glyma.17G148000
